Pathway: Purine metabolism - Brucella anthropi OAB
KEGG pathway oah00230
Organism: Brucella anthropi OAB (Prokaryotes > Bacteria > Alphaproteobacteria > Brucella)
Derived from the reference map by orthology, which does not show that the pathway is active here.
Class: Metabolism > Nucleotide metabolism

[De novo purine biosynthesis, PRPP + glutamine => IMP (module M00048, complete in this genome)]
1) 5-Phospho-alpha-D-ribose 1-diphosphate + L-Glutamine => 5-Phosphoribosylamine. 5-Phosphoribosylamine + Diphosphate + L-Glutamate <=> L-Glutamine + 5-Phospho-alpha-D-ribose 1-diphosphate + H2O (R01072, EC 2.4.2.14). Catalysed by amidophosphoribosyltransferase: purF (DR92_2381).
2) 5-Phosphoribosylamine => 5'-Phosphoribosylglycinamide. ATP + 5-Phosphoribosylamine + Glycine <=> ADP + Orthophosphate + 5'-Phosphoribosylglycinamide (R04144, EC 6.3.4.13). Catalysed by phosphoribosylamine---glycine ligase: purD (DR92_2412).
3) 5'-Phosphoribosylglycinamide => 5'-Phosphoribosyl-N-formylglycinamide. 10-Formyltetrahydrofolate + 5'-Phosphoribosylglycinamide <=> Tetrahydrofolate + 5'-Phosphoribosyl-N-formylglycinamide (R04325, EC 2.1.2.2). Catalysed by phosphoribosylglycinamide formyltransferase 1: purN (DR92_2054).
4) 5'-Phosphoribosyl-N-formylglycinamide => 2-(Formamido)-N1-(5'-phosphoribosyl)acetamidine. ATP + 5'-Phosphoribosyl-N-formylglycinamide + L-Glutamine + H2O <=> ADP + Orthophosphate + 2-(Formamido)-N1-(5'-phosphoribosyl)acetamidine + L-Glutamate (R04463, EC 6.3.5.3). Catalysed by phosphoribosylformylglycinamidine synthase subunit PurS: purS (DR92_1843); phosphoribosylformylglycinamidine synthase subunit PurQ / glutaminase: purQ (DR92_1844); phosphoribosylformylglycinamidine synthase subunit PurL: purL (DR92_1849).
5) 2-(Formamido)-N1-(5'-phosphoribosyl)acetamidine => Aminoimidazole ribotide. ATP + 2-(Formamido)-N1-(5'-phosphoribosyl)acetamidine <=> ADP + Orthophosphate + Aminoimidazole ribotide (R04208, EC 6.3.3.1). Catalysed by phosphoribosylformylglycinamidine cyclo-ligase: purM (DR92_2053).
6) Aminoimidazole ribotide => 5-Carboxyamino-1-(5-phospho-D-ribosyl)imidazole. ATP + Aminoimidazole ribotide + HCO3- <=> ADP + Orthophosphate + 5-Carboxyamino-1-(5-phospho-D-ribosyl)imidazole (R07404, EC 6.3.4.18). Catalysed by 5-(carboxyamino)imidazole ribonucleotide synthase: purK (DR92_720).
7) 5-Carboxyamino-1-(5-phospho-D-ribosyl)imidazole <=> 1-(5-Phospho-D-ribosyl)-5-amino-4-imidazolecarboxylate (R07405, EC 5.4.99.18). Catalysed by 5-(carboxyamino)imidazole ribonucleotide mutase: purE (DR92_721).
8) 1-(5-Phospho-D-ribosyl)-5-amino-4-imidazolecarboxylate <=> 1-(5'-Phosphoribosyl)-5-amino-4-(N-succinocarboxamide)-imidazole. ATP + 1-(5-Phospho-D-ribosyl)-5-amino-4-imidazolecarboxylate + L-Aspartate <=> ADP + Orthophosphate + 1-(5'-Phosphoribosyl)-5-amino-4-(N-succinocarboxamide)-imidazole (R04591, EC 6.3.2.6). Catalysed by phosphoribosylaminoimidazole-succinocarboxamide synthase: purC (DR92_1842).
9) 1-(5'-Phosphoribosyl)-5-amino-4-(N-succinocarboxamide)-imidazole <=> 1-(5'-Phosphoribosyl)-5-amino-4-imidazolecarboxamide. 1-(5'-Phosphoribosyl)-5-amino-4-(N-succinocarboxamide)-imidazole <=> Fumarate + 1-(5'-Phosphoribosyl)-5-amino-4-imidazolecarboxamide (R04559, EC 4.3.2.2). Catalysed by adenylosuccinate lyase: purB (DR92_1837).
10) 1-(5'-Phosphoribosyl)-5-amino-4-imidazolecarboxamide => 1-(5'-Phosphoribosyl)-5-formamido-4-imidazolecarboxamide. 10-Formyltetrahydrofolate + 1-(5'-Phosphoribosyl)-5-amino-4-imidazolecarboxamide <=> Tetrahydrofolate + 1-(5'-Phosphoribosyl)-5-formamido-4-imidazolecarboxamide (R04560, EC 2.1.2.3). Catalysed by phosphoribosylaminoimidazolecarboxamide formyltransferase / IMP cyclohydrolase: purH (DR92_637).
11) 1-(5'-Phosphoribosyl)-5-formamido-4-imidazolecarboxamide <=> IMP. IMP + H2O <=> 1-(5'-Phosphoribosyl)-5-formamido-4-imidazolecarboxamide (R01127, EC 3.5.4.10). Catalysed by phosphoribosylaminoimidazolecarboxamide formyltransferase / IMP cyclohydrolase: purH.

[Adenine ribonucleotide degradation, AMP => Urate (module M00958, complete in this genome)]
1) AMP => IMP. Reaction R00181. No gene is listed for this step.
2) IMP => Inosine. IMP + H2O <=> Inosine + Orthophosphate (R01126, EC 3.1.3.5). Catalysed by 5'/3'-nucleotidase: surE (DR92_1802).
3) From the substrate of step 1: AMP => Adenosine. AMP + H2O <=> Adenosine + Orthophosphate (R00183, EC 3.1.3.5). Catalysed by 5'/3'-nucleotidase: surE.
4) Adenosine => Inosine. Adenosine + H2O <=> Inosine + Ammonia (R01560, EC 3.5.4.4). Catalysed by purine-nucleoside/S-methyl-5'-thioadenosine phosphorylase / adenosine deaminase: DR92_1122.
5) Inosine <=> Hypoxanthine. Inosine + Orthophosphate <=> Hypoxanthine + alpha-D-Ribose 1-phosphate (R01863, EC 2.4.2.1). Catalysed by purine-nucleoside/S-methyl-5'-thioadenosine phosphorylase / adenosine deaminase: DR92_1122.
6) Hypoxanthine => Xanthine. Hypoxanthine + NAD+ + H2O <=> Xanthine + NADH + H+ (R01768, EC 1.17.1.4). Catalysed by xanthine dehydrogenase small subunit: xdhA (DR92_2488); xanthine dehydrogenase large subunit: xdhB (DR92_2487).
7) Xanthine => Urate. Xanthine + NAD+ + H2O <=> Urate + NADH + H+ (R02103, EC 1.17.1.4). Catalysed by xanthine dehydrogenase small subunit: xdhA; xanthine dehydrogenase large subunit: xdhB.

[Guanine ribonucleotide biosynthesis, IMP => GDP,GTP (module M00050, complete in this genome)]
1) IMP => Xanthosine 5'-phosphate. IMP + NAD+ + H2O <=> Xanthosine 5'-phosphate + NADH + H+ (R01130, EC 1.1.1.205). Catalysed by IMP dehydrogenase: guaB (DR92_3451).
2) Xanthosine 5'-phosphate => GMP. ATP + Xanthosine 5'-phosphate + Ammonia <=> AMP + Diphosphate + GMP (R01230, EC 6.3.5.2). Catalysed by GMP synthase (glutamine-hydrolysing): guaA (DR92_3445). Alternatively: ATP + Xanthosine 5'-phosphate + L-Glutamine + H2O <=> AMP + Diphosphate + GMP + L-Glutamate (R01231, EC 6.3.5.2). Catalysed by GMP synthase (glutamine-hydrolysing): guaA.
3) GMP <=> GDP. ATP + GMP <=> ADP + GDP (R00332, EC 2.7.4.8). Catalysed by guanylate kinase: gmk (DR92_2365).
4) GDP <=> GTP. ATP + GDP <=> ADP + GTP (R00330, EC 2.7.4.6). Catalysed by nucleoside-diphosphate kinase: DR92_2071.

[Adenine ribonucleotide biosynthesis, IMP => ADP,ATP (module M00049, complete in this genome)]
1) IMP => N6-(1,2-Dicarboxyethyl)-AMP. GTP + IMP + L-Aspartate <=> GDP + Orthophosphate + N6-(1,2-Dicarboxyethyl)-AMP (R01135, EC 6.3.4.4). Catalysed by adenylosuccinate synthase: purA (DR92_785).
2) N6-(1,2-Dicarboxyethyl)-AMP => AMP. N6-(1,2-Dicarboxyethyl)-AMP <=> Fumarate + AMP (R01083, EC 4.3.2.2). Catalysed by adenylosuccinate lyase: purB.
3) AMP <=> ADP. ATP + AMP <=> 2 ADP (R00127, EC 2.7.4.3). Catalysed by adenylate kinase: DR92_1469.
4) ADP <=> ATP. ATP + NDP <=> ADP + Nucleoside triphosphate (R00331, EC 2.7.4.6). Catalysed by nucleoside-diphosphate kinase: DR92_2071.

[Deoxyribonucleotide biosynthesis, ADP/GDP/CDP/UDP => dATP/dGTP/dCTP/dUTP (module M00053, complete in this genome)]
1) ADP => dADP. dADP + Thioredoxin disulfide + H2O <=> Thioredoxin + ADP (R02017, EC 1.17.4.1). Catalysed by ribonucleoside-diphosphate reductase alpha chain: DR92_1625, DR92_3550; ribonucleoside-diphosphate reductase beta chain: DR92_3549.
2) dADP <=> dATP. ATP + dADP <=> ADP + dATP (R01137, EC 2.7.4.6). Catalysed by nucleoside-diphosphate kinase: DR92_2071.
3) New starting compound: GDP => dGDP. dGDP + Thioredoxin disulfide + H2O <=> GDP + Thioredoxin (R02019, EC 1.17.4.1). Catalysed by ribonucleoside-diphosphate reductase alpha chain: DR92_1625, DR92_3550; ribonucleoside-diphosphate reductase beta chain: DR92_3549.
4) dGDP <=> dGTP. ATP + dGDP <=> ADP + dGTP (R01857, EC 2.7.4.6). Catalysed by nucleoside-diphosphate kinase: DR92_2071.
5) New starting compound: CDP => dCDP. dCDP + Thioredoxin disulfide + H2O <=> Thioredoxin + CDP (R02024, EC 1.17.4.1). Catalysed by ribonucleoside-diphosphate reductase alpha chain: DR92_1625, DR92_3550; ribonucleoside-diphosphate reductase beta chain: DR92_3549.
6) dCDP => dCTP. ATP + dCDP <=> ADP + dCTP (R02326, EC 2.7.4.6). Catalysed by nucleoside-diphosphate kinase: DR92_2071.
7) New starting compound: UDP => dUDP. dUDP + Thioredoxin disulfide + H2O <=> Thioredoxin + UDP (R02018, EC 1.17.4.1). Catalysed by ribonucleoside-diphosphate reductase alpha chain: DR92_1625, DR92_3550; ribonucleoside-diphosphate reductase beta chain: DR92_3549.
8) dUDP => dUTP. ATP + dUDP <=> ADP + dUTP (R02331, EC 2.7.4.6). Catalysed by nucleoside-diphosphate kinase: DR92_2071.

[Guanine ribonucleotide degradation, GMP => Urate (module M00959, complete in this genome)]
1) GMP => Guanosine. GMP + H2O <=> Guanosine + Orthophosphate (R01227, EC 3.1.3.5). Catalysed by 5'/3'-nucleotidase: surE.
2) Guanosine <=> Guanine. Guanosine + Orthophosphate <=> Guanine + alpha-D-Ribose 1-phosphate (R02147, EC 2.4.2.1). Catalysed by purine-nucleoside/S-methyl-5'-thioadenosine phosphorylase / adenosine deaminase: DR92_1122.
3) Guanine => Xanthine. Guanine + H2O <=> Xanthine + Ammonia (R01676, EC 3.5.4.3). Catalysed by guanine deaminase: guaD (DR92_2483).
4) Xanthine => Urate. Reaction R02103 (xdhA, xdhB), as in step 7 of module M00958.

[Further reactions]
* 5-Hydroxyisourate => 5-Hydroxy-2-oxo-4-ureido-2,5-dihydro-1H-imidazole-5-carboxylate. 5-Hydroxyisourate + H2O <=> 5-Hydroxy-2-oxo-4-ureido-2,5-dihydro-1H-imidazole-5-carboxylate (R06601, EC 3.5.2.17). Catalysed by 5-hydroxyisourate hydrolase: uraH (DR92_2489), uraH (DR92_2246).
* (S)-Allantoin <=> Allantoate. (S)-Allantoin + H2O <=> Allantoate (R02425, EC 3.5.2.5). Catalysed by allantoinase: uraD (DR92_2490).
* D-Ribose 5-phosphate => 5-Phospho-alpha-D-ribose 1-diphosphate. ATP + D-Ribose 5-phosphate <=> AMP + 5-Phospho-alpha-D-ribose 1-diphosphate (R01049, EC 2.7.6.1). Catalysed by ribose-phosphate pyrophosphokinase: prs (DR92_1118).
* 1-(5'-Phosphoribosyl)-5-amino-4-imidazolecarboxamide <=> 5-Amino-4-imidazolecarboxyamide. 1-(5'-Phosphoribosyl)-5-amino-4-imidazolecarboxamide + Diphosphate <=> 5-Amino-4-imidazolecarboxyamide + 5-Phospho-alpha-D-ribose 1-diphosphate (R04378, EC 2.4.2.7). Catalysed by adenine phosphoribosyltransferase: apt (DR92_1111).
* AMP => Adenine. AMP + H2O <=> Adenine + D-Ribose 5-phosphate (R00182, EC 3.2.2.4). Catalysed by AMP nucleosidase: amn (DR92_2137).
* Adenine => Hypoxanthine. Adenine + H2O <=> Hypoxanthine + Ammonia (R01244, EC 3.5.4.2). Catalysed by adenine deaminase: ade (DR92_2758).
* Hypoxanthine => IMP. IMP + Diphosphate <=> Hypoxanthine + 5-Phospho-alpha-D-ribose 1-diphosphate (R01132, EC 2.4.2.8). Catalysed by hypoxanthine phosphoribosyltransferase: hpt (DR92_537).
* dAMP <=> dADP. ATP + dAMP <=> ADP + dADP (R01547, EC 2.7.4.3). Catalysed by adenylate kinase: DR92_1469.
* dAMP <=> Deoxyadenosine. dAMP + H2O <=> Deoxyadenosine + Orthophosphate (R02088, EC 3.1.3.5, 3.1.3.89). Catalysed by 5'/3'-nucleotidase: surE; 5'-nucleotidase: DR92_2100.
* AMP <=> Adenine. AMP + Diphosphate <=> Adenine + 5-Phospho-alpha-D-ribose 1-diphosphate (R00190, EC 2.4.2.7). Catalysed by adenine phosphoribosyltransferase: apt.
* Adenosine <=> Adenine. Adenosine + Orthophosphate <=> Adenine + alpha-D-Ribose 1-phosphate (R01561, EC 2.4.2.1). Catalysed by purine-nucleoside/S-methyl-5'-thioadenosine phosphorylase / adenosine deaminase: DR92_1122.
* Xanthine => Xanthosine 5'-phosphate. Xanthosine 5'-phosphate + Diphosphate <=> Xanthine + 5-Phospho-alpha-D-ribose 1-diphosphate (R02142, EC 2.4.2.22, 2.4.2.8). Catalysed by hypoxanthine phosphoribosyltransferase: hpt; xanthine phosphoribosyltransferase: DR92_1627.
* Xanthosine 5'-phosphate => Xanthosine. Xanthosine 5'-phosphate + H2O <=> Xanthosine + Orthophosphate (R02719, EC 3.1.3.5). Catalysed by 5'/3'-nucleotidase: surE.
* (S)-Allantoin <=> (R)(-)-Allantoin (R03925, EC 5.1.99.3). Catalysed by allantoin racemase: DR92_3825.
* (S)-Ureidoglycine => (S)-Ureidoglycolate. (S)-Ureidoglycine + H2O <=> (S)-Ureidoglycolate + Ammonia (R05554, EC 3.5.3.26). Catalysed by (S)-ureidoglycine aminohydrolase: DR92_2491.
* (S)-Ureidoglycolate <=> Urea + Glyoxylate. (S)-Ureidoglycolate <=> Glyoxylate + Urea (R00776, EC 4.3.2.3). Catalysed by ureidoglycolate lyase: DR92_2247.
* Urea => HCO3- + Ammonia. Urea + 2 H2O <=> HCO3- + 2 Ammonia (R13420, EC 3.5.1.5). Catalysed by urease subunit alpha: ureC (DR92_1905), ureC (DR92_2605); urease subunit beta: ureB (DR92_1906), ureB1 (DR92_2607); urease subunit gamma: ureA (DR92_1907), ureA1 (DR92_2609).
* Carbamoyl phosphate => HCO3- + Ammonia. ATP + Ammonia + HCO3- <=> ADP + Carbamoyl phosphate + H2O (R00150, EC 2.7.2.2). Catalysed by carbamate kinase: arcC (DR92_4658).
* ATP => AMP. ATP + H2O <=> AMP + Diphosphate (R00087, EC 3.6.1.9). Catalysed by nucleoside triphosphate diphosphatase: DR92_1646.
* Guanine => GMP. GMP + Diphosphate <=> Guanine + 5-Phospho-alpha-D-ribose 1-diphosphate (R01229, EC 2.4.2.22, 2.4.2.8). Catalysed by hypoxanthine phosphoribosyltransferase: hpt; xanthine phosphoribosyltransferase: DR92_1627.
* dGTP => dGMP. dGTP + H2O <=> dGMP + Diphosphate (R01855, EC 3.6.1.-). Catalysed by XTP/dITP diphosphohydrolase: rdgB (DR92_63).
* dGMP <=> Deoxyguanosine. dGMP + H2O <=> Deoxyguanosine + Orthophosphate (R01968, EC 3.1.3.5, 3.1.3.89). Catalysed by 5'/3'-nucleotidase: surE; 5'-nucleotidase: DR92_2100.
* dGMP <=> dGDP. ATP + dGMP <=> ADP + dGDP (R02090, EC 2.7.4.8). Catalysed by guanylate kinase: gmk.
* N6-Succino-2-amino-2'-deoxyadenylate => dZMP. N6-Succino-2-amino-2'-deoxyadenylate <=> dZMP + Fumarate (R12851, EC 4.3.2.2). Catalysed by adenylosuccinate lyase: purB.
* dZMP => dZDP. dZMP + ATP <=> dZDP + ADP (R12852, EC 2.7.4.8). Catalysed by guanylate kinase: gmk.
* dZDP => dZTP. dZDP + ATP <=> dZTP + ADP (R12853, EC 2.7.4.6). Catalysed by nucleoside-diphosphate kinase: DR92_2071.
* dGTP => Deoxyguanosine. dGTP + H2O <=> Deoxyguanosine + Triphosphate (R01856, EC 3.1.5.1). Catalysed by dGTPase: dgt (DR92_1812).
* GTP => GMP. GTP + H2O <=> GMP + Diphosphate (R00426, EC 3.6.1.9). Catalysed by nucleoside triphosphate diphosphatase: DR92_1646.
* GTP => Guanosine 3'-diphosphate 5'-triphosphate. ATP + GTP <=> AMP + Guanosine 3'-diphosphate 5'-triphosphate (R00429, EC 2.7.6.5). Catalysed by GTP diphosphokinase / guanosine-3',5'-bis(diphosphate) 3'-diphosphatase: rsh (DR92_2113).
* Guanosine 3'-diphosphate 5'-triphosphate <=> Guanosine 3',5'-bis(diphosphate). Guanosine 3'-diphosphate 5'-triphosphate + H2O <=> Guanosine 3',5'-bis(diphosphate) + Orthophosphate (R03409, EC 3.6.1.11, 3.6.1.40). Catalysed by exopolyphosphatase / guanosine-5'-triphosphate,3'-diphosphate pyrophosphatase: ppx (DR92_2000), DR92_2681.
* Guanosine 3',5'-bis(diphosphate) <=> GDP. Guanosine 3',5'-bis(diphosphate) + H2O <=> GDP + Diphosphate (R00336, EC 3.1.7.2). Catalysed by GTP diphosphokinase / guanosine-3',5'-bis(diphosphate) 3'-diphosphatase: rsh.
* IDP <=> ITP. ATP + IDP <=> ADP + ITP (R00722, EC 2.7.4.6). Catalysed by nucleoside-diphosphate kinase: DR92_2071.
* ITP => IMP. ITP + H2O <=> IMP + Diphosphate (R00720, EC 3.6.1.66). Catalysed by XTP/dITP diphosphohydrolase: rdgB; nucleoside triphosphate diphosphatase: DR92_1646.
* alpha-D-Ribose 1-phosphate <=> D-Ribose 5-phosphate (R01057, EC 5.4.2.2). Catalysed by phosphoglucomutase: pgm (DR92_183).
* XTP => Xanthosine 5'-phosphate. XTP + H2O <=> Xanthosine 5'-phosphate + Diphosphate (R02720, EC 3.6.1.66). Catalysed by XTP/dITP diphosphohydrolase: rdgB.
* dIDP <=> dITP. ATP + dIDP <=> ADP + dITP (R03530, EC 2.7.4.6). Catalysed by nucleoside-diphosphate kinase: DR92_2071.
* dITP => 2'-Deoxyinosine 5'-phosphate. dITP + H2O <=> 2'-Deoxyinosine 5'-phosphate + Diphosphate (R03531, EC 3.6.1.66). Catalysed by XTP/dITP diphosphohydrolase: rdgB.
* 2',3'-Cyclic AMP => 3'-AMP. 2',3'-Cyclic AMP + H2O <=> 3'-AMP (R03537, EC 3.1.4.16). Catalysed by 2',3'-cyclic-nucleotide 2'-phosphodiesterase: DR92_748.
* 3'-AMP => Adenosine. 3'-AMP + H2O <=> Adenosine + Orthophosphate (R01562, EC 3.1.3.6). Catalysed by 5'/3'-nucleotidase: surE.
* 2',3'-Cyclic GMP => Guanosine 3'-phosphate. 2',3'-Cyclic GMP + H2O <=> Guanosine 3'-phosphate (R05135, EC 3.1.4.16). Catalysed by 2',3'-cyclic-nucleotide 2'-phosphodiesterase: DR92_748.
* Guanosine 3'-phosphate => Guanosine. Guanosine 3'-phosphate + H2O <=> Guanosine + Orthophosphate (R02148, EC 3.1.3.6). Catalysed by 5'/3'-nucleotidase: surE.
* Sulfate => Adenylyl sulfate. ATP + Sulfate <=> Diphosphate + Adenylyl sulfate (R00529, EC 2.7.7.4). Catalysed by bifunctional enzyme CysN/CysC: cysC (DR92_46); sulfate adenylyltransferase subunit 2: cysD (DR92_47).
* Adenylyl sulfate => 3'-Phosphoadenylyl sulfate. ATP + Adenylyl sulfate <=> ADP + 3'-Phosphoadenylyl sulfate (R00509, EC 2.7.1.25). Catalysed by bifunctional enzyme CysN/CysC: cysC.

[Compounds on the reference map, across all species]
ATP; ADP; CO2; Ammonia; AMP; GDP; Glycine; DNA; GTP; RNA; Glyoxylate; 3'-Phosphoadenylyl sulfate; Adenosine 3',5'-bisphosphate; Sulfate; L-Glutamine; ITP; Urea; IDP; D-Ribose 5-phosphate; 5-Phospho-alpha-D-ribose 1-diphosphate; IMP; dATP; GMP; Adenine; Carbamoyl phosphate; dADP; Oxalate; Adenosine; Adenylyl sulfate; Guanine; Hypoxanthine; dGTP; HCO3-; Inosine; ADP-ribose; Deoxyguanosine; dAMP; dGDP; dGMP; Urate; Xanthine; Guanosine; Allantoate; Deoxyadenosine; 3',5'-Cyclic AMP; (S)-Ureidoglycolate; alpha-D-Ribose 1-phosphate; Xanthosine 5'-phosphate; XTP; Oxalureate; 3',5'-Cyclic GMP; Guanosine 3',5'-bis(diphosphate); P1,P4-Bis(5'-adenosyl)tetraphosphate; P1,P4-Bis(5'-guanosyl) tetraphosphate; dIDP; dITP; 3'-AMP; Oxamate; Xanthosine; (S)-Ureidoglycine; (R)(-)-Allantoin; (S)-Allantoin; 2',3'-Cyclic AMP; N-Formiminoglycine; 5-Phosphoribosylamine; Aminoimidazole ribotide; Adenosine tetraphosphate; Inosine 5'-tetraphosphate; N6-(1,2-Dicarboxyethyl)-AMP; 5'-Phosphoribosylglycinamide; 5-Amino-4-imidazolecarboxyamide; 5'-Phosphoribosyl-N-formylglycinamide; P1,P4-Bis(5'-xanthosyl) tetraphosphate; Guanosine 3'-diphosphate 5'-triphosphate; 2-(Formamido)-N1-(5'-phosphoribosyl)acetamidine; 1-(5'-Phosphoribosyl)-5-amino-4-imidazolecarboxamide; 1-(5'-Phosphoribosyl)-5-formamido-4-imidazolecarboxamide; 1-(5-Phospho-D-ribosyl)-5-amino-4-imidazolecarboxylate; 1-(5'-Phosphoribosyl)-5-amino-4-(N-succinocarboxamide)-imidazole; 5-Aminoimidazole; Deoxyinosine; Urate-3-ribonucleoside; 5-Ureido-4-imidazole carboxylate; 5-Amino-4-imidazole carboxylate; Acetyl adenylate; Guanosine 3'-phosphate; 2',3'-Cyclic GMP; Imidazolone; 2'-Deoxyinosine 5'-phosphate; P1,P3-Bis(5'-adenosyl) triphosphate; 5'-Benzoylphosphoadenosine; 5'-Butyrylphosphoinosine; 5-Hydroxyisourate; 5-Hydroxy-2-oxo-4-ureido-2,5-dihydro-1H-imidazole-5-carboxylate; 5-Carboxyamino-1-(5-phospho-D-ribosyl)imidazole; N6-Succino-2-amino-2'-deoxyadenylate; dZMP; dZDP; dZTP; 8-Hydroxyadenine; 2,8-Dihydroxyadenine

[Modules complete in this genome]
* De novo purine biosynthesis, PRPP + glutamine => IMP (M00048)
* Adenine ribonucleotide biosynthesis, IMP => ADP,ATP (M00049)
* Guanine ribonucleotide biosynthesis, IMP => GDP,GTP (M00050)
* Deoxyribonucleotide biosynthesis, ADP/GDP/CDP/UDP => dATP/dGTP/dCTP/dUTP (M00053)
* PRPP biosynthesis, ribose-5P => PRPP (M00005)
* Guanine ribonucleotide degradation, GMP => Urate (M00959)
* Adenine ribonucleotide degradation, AMP => Urate (M00958)

[Related pathways]
* Pentose phosphate pathway; Arginine biosynthesis; Alanine, aspartate and glutamate metabolism; Glycine, serine and threonine metabolism; Histidine metabolism; Glyoxylate and dicarboxylate metabolism; Thiamine metabolism; Riboflavin metabolism; Folate biosynthesis
